RNA biosynthesis > RNA polymerase II-dependent transcription > RNA polymerase-II phosphorylation/dephosphorylation > group-II phosphatase
Cucumis sativus, MapMan bin assignment (MapMan store resource 536)

Identifier: 15.3.2.3
Parent bin: RNA biosynthesis > RNA polymerase II-dependent transcription > RNA polymerase-II phosphorylation/dephosphorylation

Genes assigned to this bin (1):
- csav3_5g040120
